EMBL GEMs Geobacter metallireducens GS 15: Glycolysis / Gluconeogenesis
Organism: Geobacter metallireducens GS 15
18 reactions and 34 genes.
The model file names no subsystems; reactions are grouped by the subsystem or pathway that their identifiers have in BiGG, VMH, KEGG or MetaCyc, so a group may be only a fragment of its pathway.

1. Enolase (ENO), EC 4.2.1.11
   D-Glycerate 2-phosphate <=> H2O + Phosphoenolpyruvate  (cytosol)
   Genes: WP_004513248.1

2. Pyruvate kinase (PYK), EC 2.7.1.40
   ADP + H+ + Phosphoenolpyruvate => ATP + Pyruvate  (cytosol)
   Genes: WP_004514127.1 or WP_004514158.1

3. Pyruvate dehydrogenase (PDH), EC 2.3.1.12
   CoA + NAD+ + Pyruvate => Acetyl-CoA + CO2 + NADH  (cytosol)
   Genes: (WP_004511697.1 and WP_004511701.1 and WP_004511706.1 and WP_004511707.1) or (WP_004511701.1 and WP_004511706.1 and WP_004511707.1 and WP_004511948.1)

4. Phosphoenolpyruvate synthase (PPS), EC 2.7.9.2
   ATP + H2O + Pyruvate => AMP + 2 H+ + Phosphoenolpyruvate + Phosphate  (cytosol)
   Genes: WP_004513515.1

5. Glycine-cleavage complex (GCCc), EC 1.8.1.4
   NAD+ + Dihydrolipolprotein => H+ + NADH + Lipoylprotein  (cytosol)
   Genes: WP_004511697.1 or WP_004511948.1

6. Hexokinase (D-glucose:ATP) (HEX1), EC 2.7.1.2
   ATP + D-Glucose => ADP + D-Glucose 6-phosphate + H+  (cytosol)
   Genes: WP_004511425.1

7. Glucose-6-phosphate isomerase (PGI), EC 5.3.1.9
   D-Glucose 6-phosphate <=> D-Fructose 6-phosphate  (cytosol)
   Genes: WP_004512442.1

8. Phosphofructokinase (PFK), EC 2.7.1.11
   ATP + D-Fructose 6-phosphate => ADP + D-Fructose 1,6-bisphosphate + H+  (cytosol)
   Genes: WP_004511424.1 or WP_004514421.1

9. Fructose-bisphosphate aldolase (FBA), EC 4.1.2.13
   D-Fructose 1,6-bisphosphate <=> Dihydroxyacetone phosphate + Glyceraldehyde 3-phosphate  (cytosol)
   Genes: WP_004513343.1 or WP_004514758.1

10. Triose-phosphate isomerase (TPI), EC 5.3.1.1
   Dihydroxyacetone phosphate <=> Glyceraldehyde 3-phosphate  (cytosol)
   Genes: WP_011365891.1

11. Glyceraldehyde-3-phosphate dehydrogenase (GAPD), EC 1.2.1.59
   Glyceraldehyde 3-phosphate + NAD+ + Phosphate <=> 3-Phospho-D-glyceroyl phosphate + H+ + NADH  (cytosol)
   Genes: WP_004511897.1 or WP_004512159.1

12. Phosphoglycerate kinase (PGK), EC 2.7.2.3
   3-Phospho-D-glycerate + ATP <=> 3-Phospho-D-glyceroyl phosphate + ADP  (cytosol)
   Genes: WP_004511896.1

13. Fructose-bisphosphatase (FBP), EC 3.1.3.11
   D-Fructose 1,6-bisphosphate + H2O => D-Fructose 6-phosphate + Phosphate  (cytosol)
   Genes: WP_004511922.1

14. PEPCK re (PEPCK_re), EC 4.1.1.32
   GTP + Oxaloacetate => CO2 + GDP + Phosphoenolpyruvate  (cytosol)
   Genes: WP_004511823.1 or WP_004513885.1

15. Phosphoglycerate mutase (PGM), EC 5.4.2.12
   D-Glycerate 2-phosphate <=> 3-Phospho-D-glycerate  (cytosol)
   Genes: WP_004511410.1 or WP_004511640.1 or WP_004512641.1 or WP_011365736.1 or WP_011365859.1

16. Glycogen phosphorylase (GLCP)
   Glycogen + Phosphate => D-Glucose 1-phosphate  (cytosol)
   Genes: WP_004511694.1 or WP_004513875.1 or WP_004514423.1

17. Glucose-1-phosphate adenylyltransferase (GLGC), EC 2.7.7.27
   ATP + D-Glucose 1-phosphate + H+ => ADPglucose + Diphosphate  (cytosol)
   Genes: WP_004511693.1

18. Glycogen synthase (ADPGlc) (GLCS1), EC 2.4.1.21
   ADPglucose => ADP + Glycogen + H+  (cytosol)
   Genes: WP_004513892.1 or WP_004514099.1 or WP_011365898.1

Genes: WP_004513248.1, WP_004513343.1, WP_004514758.1, WP_004511922.1, WP_004511897.1, WP_004512159.1, WP_004511697.1, WP_004511948.1, WP_004511694.1, WP_004513875.1, WP_004514423.1, WP_004513892.1, WP_004514099.1, WP_011365898.1, WP_004511693.1, WP_004511425.1, WP_004511701.1, WP_004511706.1, WP_004511707.1, WP_004511823.1, WP_004513885.1, WP_004511424.1, WP_004514421.1, WP_004512442.1, WP_004511896.1, WP_004511410.1, WP_004511640.1, WP_004512641.1, WP_011365736.1, WP_011365859.1, WP_004513515.1, WP_004514127.1, WP_004514158.1, WP_011365891.1